XMP biosynthesis via de novo pathway in Psychrobacter phenylpyruvicus

Class: Purine metabolism. Proteins placed by automatic annotation (unreviewed entries).

Sub-pathway: XMP from IMP
Step 1 of 1: IMP dehydrogenase (EC 1.1.1.205). Genes: guaB (NCTC10526_01054, A0A379LJV8)
  IMP + NAD(+) + H2O = XMP + NADH + H(+) [RHEA:11708]
